One subsystem of EMBL GEMs Nitrosomonas aestuarii Nm69, a genome-scale metabolic model of Nitrosomonas aestuarii Nm69: 3 reactions and 1 gene.
The model file names no subsystems; reactions are grouped by the subsystem or pathway that their identifiers have in BiGG, VMH, KEGG or MetaCyc, so a group may be only a fragment of its pathway.

1. Benzoylsuccinyl-CoA thiolase
   Coenzyme A + 4 H+ + O-Succinylbenzoyl-CoA <=> Succinyl-CoA + Benzoyl-CoA  (cytosol)

2. Succinyl:benzoate CoA transferase
   4 H+ + Succinyl-CoA + Benzoate <=> Succinate + Benzoyl-CoA  (cytosol)
   Genes: WP_090701988.1

3. Succinyl:4-hydroxybenzoate CoA transferase
   4-Hydroxybenzoate + Succinyl-CoA <=> Succinate + 4 hydroxybenoyl CoA  (cytosol)
   Genes: WP_090701988.1

Subsystem: Aromatic Compound degradation